L-proline biosynthesis in Streptomyces scabiei 87.22

Class: Amino-acid biosynthesis. Proteins placed by automatic annotation (unreviewed entries).

Sub-pathway: L-glutamate 5-semialdehyde from L-glutamate
Step 1 of 2: glutamate 5-kinase (EC 2.7.2.11). Genes: proB (SCAB_60201, C9Z7H7)
  L-glutamate + ATP = L-glutamyl 5-phosphate + ADP [RHEA:14877]
Step 2 of 2: glutamate-5-semialdehyde dehydrogenase (EC 1.2.1.41). Genes: proA (SCAB_60221, C9Z7H9)
  L-glutamate 5-semialdehyde + phosphate + NADP(+) = L-glutamyl 5-phosphate + NADPH + H(+) [RHEA:19541]

Sub-pathway: L-proline from L-glutamate 5-semialdehyde
Step 1 of 1: pyrroline-5-carboxylate reductase (EC 1.5.1.2). Genes: proC (SCAB_39221, C9YZD9)
  L-proline + NAD(+) = (S)-1-pyrroline-5-carboxylate + NADH + 2 H(+) [RHEA:14105]
  L-proline + NADP(+) = (S)-1-pyrroline-5-carboxylate + NADPH + 2 H(+) [RHEA:14109]

Not placed at a step:
Other members. Genes: rocD (SCAB_78471, C9ZCM3)
